EMBL GEMs Crossiella equi NRRL B 24104: Tyrosine metabolism
Organism: Crossiella equi NRRL B 24104
7 reactions and 7 genes.
The model file names no subsystems; reactions are grouped by the subsystem or pathway that their identifiers have in BiGG, VMH, KEGG or MetaCyc, so a group may be only a fragment of its pathway.

1. 4 Hydroxyphenylpyruvateoxygen oxidoreductase (34HPPOR), EC 1.13.11.27
   3-(4-Hydroxyphenyl)pyruvate + O2 → CO2 + Homogentisate  (cytosol)
   Genes: WP_086781775.1

2. Homogentisateoxygen 1 2 oxidoreductase  decyclizing (HGNTOR), EC 1.13.11.5
   O2 + Homogentisate → H+ + 4 Maleylacetoacetate  (cytosol)
   Genes: WP_086786836.1

3. Maleylacetoacetate isomerase (MACACI), EC 5.2.1.2
   4 Maleylacetoacetate → 4 Fumarylacetoacetate  (cytosol)

4. Fumarylacetoacetase (FUMAC), EC 3.7.1.2
   H2O + 4 Fumarylacetoacetate → Acetoacetate + Fumarate + H+  (cytosol)
   Genes: WP_086782361.1 or WP_086786831.1

5. 5 carboxymethyl 2 hydroxymuconate delta isomerase (5CM2HMUDI), EC 5.3.3.10
   5-Carboxymethyl-2-hydroxymuconate → 5-Carboxy-2-oxohept-3-enedioate  (cytosol)

6. 2-hydroxyhepta-2,4-diene-1,7-dioate isomerase (HHDDI)
   2-Hydroxyhepta-2-4-dienedioate ⇌ 2-Oxohept-3-ene-1,7-dioate  (cytosol)
   Genes: WP_086780535.1 or WP_086781045.1

7. 2-oxo-hept-3-ene-1,7-dioate hydratase (OHEDH), EC 4.2.1.-
   H2O + 2-Oxohept-3-ene-1,7-dioate → 2,4-Dihydroxyhept-2-enedioate  (cytosol)
   Genes: WP_086789107.1

Genes: WP_086781775.1, WP_086782361.1, WP_086786831.1, WP_086786836.1, WP_086780535.1, WP_086781045.1, WP_086789107.1